Asparagine biosynthesis in Candidatus Thioglobus autotrophicus

Genome GCF_001293165.1 (Gammaproteobacteria); 1 of 2 orthologous groups present.

- AsnB, Asparagine synthetase B (glutamine-hydrolyzing) (COG0367; EC 6.3.5.4): SP60_RS01135 (WP_053950896.1, 591 aa), SP60_RS02045 (WP_053951057.1, 644 aa)
  L-aspartate + L-glutamine + ATP + H2O = L-asparagine + L-glutamate + AMP + diphosphate + H(+)
Not found in this genome: AsnA (COG2502)
